A KEGG organism pathway
Organism: Agrobacterium pusense CFBP5875 (Prokaryotes > Bacteria > Alphaproteobacteria > Agrobacterium)
The steps and any description are KEGG's general ones. This genome's genes are matched to them by orthology.

Interactions and regulation (reference wiring, genes placed by orthology)
* Orthophosphate is linked to phoR (relation type not given).
* phoR activates phoB by phosphorylation.
* Potassium cation is linked to CFBP5875_09430 [envZ] (relation type not given).
* CFBP5875_09430 [envZ] activates CFBP5875_09425 [ompR] by phosphorylation.
* Potassium cation activates CFBP5875_17540 [kdpD].
* CFBP5875_17540 [kdpD] activates CFBP5875_17535 [kdpE] by phosphorylation.
* CFBP5875_17535 [kdpE] induces expression of kdpA, kdpB and kdpC.
* CFBP5875_10710 [tctE] activates CFBP5875_10715 [tctD] by phosphorylation.
* CFBP5875_10715 [tctD] induces expression of CFBP5875_10735 [tctA] group (CFBP5875_10735 [tctA], CFBP5875_13170 [tctA], CFBP5875_18360 [tctA], CFBP5875_23680 [tctA]), CFBP5875_10730 [tctB]/CFBP5875_13165 [tctB]/CFBP5875_18365 [tctB] and CFBP5875_10725 [tctC]/CFBP5875_13160 [tctC]/CFBP5875_18370 [tctC].
* CFBP5875_00110 [glnD] activates CFBP5875_07445 [glnB].
* CFBP5875_07445 [glnB] activates CFBP5875_05945 [glnL].
* CFBP5875_05945 [glnL] activates ntrC by phosphorylation.
* ntrC induces expression of glnA group (glnA, CFBP5875_01225 [glnA], CFBP5875_09110 [glnA], CFBP5875_10435 [glnA], CFBP5875_13530 [glnA]).
* Nitrogen is linked to CFBP5875_05945 [glnL] and CFBP5875_05955 [ntrY] (relation type not given).
* CFBP5875_05955 [ntrY] activates CFBP5875_05960 [ntrX] by phosphorylation.
* Succinate/(S)-Malate/L-Aspartate is linked to CFBP5875_13145 [dctB]/CFBP5875_21550 [dctB] (relation type not given).
* CFBP5875_13145 [dctB]/CFBP5875_21550 [dctB] activates CFBP5875_13150 [dctD]/CFBP5875_21555 [dctD] by phosphorylation.
* CFBP5875_13150 [dctD]/CFBP5875_21555 [dctD] induces expression of CFBP5875_21545 [dctA].
* CFBP5875_12755 [chvG] activates CFBP5875_12760 [chvI] by phosphorylation.
* The complex of CFBP5875_00790 [cheA] + CFBP5875_00245 [mcp] group (CFBP5875_00245 [mcp], CFBP5875_00310 [mcp], CFBP5875_00775 [mcp], CFBP5875_00835 [mcp], CFBP5875_01725 [mcp], CFBP5875_02215 [mcp], CFBP5875_02930 [mcp], CFBP5875_03860 [mcp], CFBP5875_08115 [mcp], CFBP5875_09265 [mcp], CFBP5875_09505 [mcp], CFBP5875_10175 [mcp], CFBP5875_11510 [mcp], CFBP5875_14250 [mcp], CFBP5875_14345 [mcp], CFBP5875_17900 [mcp], CFBP5875_18310 [mcp], CFBP5875_21180 [mcp]) + CFBP5875_08815 [cheW]/CFBP5875_11505 [cheW] activates CFBP5875_00785 [cheY]/CFBP5875_00805 [cheY] and CFBP5875_00800 [cheB]/CFBP5875_18565 [cheBR] by phosphorylation.
* CFBP5875_00800 [cheB]/CFBP5875_18565 [cheBR] inhibits CFBP5875_00245 [mcp] group by demethylation.
* CFBP5875_00795 [cheR]/CFBP5875_18565 [cheBR] activates CFBP5875_00245 [mcp] group by methylation.
* CFBP5875_03185 [divJ] activates CFBP5875_05385 [pleD] and CFBP5875_05380 [divK] by phosphorylation.
* CFBP5875_05380 [divK] activates CFBP5875_03645 [pleC]/CFBP5875_08050 [pleC].
* CFBP5875_05380 [divK] indirectly inhibits CFBP5875_05700 [cckA].
* CFBP5875_05700 [cckA] activates CFBP5875_10550 [chpT] by phosphorylation.
* CFBP5875_10550 [chpT] inhibits CFBP5875_18905 [cpdR] by phosphorylation.
* CFBP5875_10550 [chpT] activates CFBP5875_10530 [ctrA] by phosphorylation.
* CFBP5875_03645 [pleC]/CFBP5875_08050 [pleC] activates CFBP5875_05385 [pleD] by phosphorylation.
* CFBP5875_05385 [pleD] is linked to 3',5'-Cyclic diGMP (relation type not given).
* CFBP5875_12850 [regB] activates CFBP5875_12845 [regA] by phosphorylation.
* CFBP5875_12845 [regA] induces expression of CFBP5875_13090 [CYC]/CFBP5875_15830 [CYC]/CFBP5875_19640 [CYC], petA, CFBP5875_09580 [CYTB], CFBP5875_09575 [CYC1], ccoN, ccoO, CFBP5875_06355 [ccoQ], ccoP/CFBP5875_22820 [ccoP], CFBP5875_19960 [cydA], cydB and cydX.

Genes
* phoR (CFBP5875_00505): phosphate regulon sensor histidine kinase PhoR [K07636; EC 2.7.13.3]
* phoB (CFBP5875_00535): phosphate regulon transcriptional regulatory protein PhoB [K07657]
* CFBP5875_00510: phosphonate ABC transporter substrate-binding protein [K02040]
* CFBP5875_09430: HAMP domain-containing protein [K07638; EC 2.7.13.3]
* CFBP5875_09425: response regulator transcription factor [K07659]
* CFBP5875_03615: Do family serine endopeptidase [K04771; EC 3.4.21.107]
* CFBP5875_08670: Do family serine endopeptidase [K04771; EC 3.4.21.107]
* CFBP5875_21670: efflux RND transporter periplasmic adaptor subunit [K07799]
* CFBP5875_21665: efflux RND transporter permease subunit [K07788]
* CFBP5875_00915: flagellar hook associated protein [K02406]
* CFBP5875_00920: flagellar hook associated protein [K02406]
* CFBP5875_00925: flagellar hook associated protein [K02406]
* CFBP5875_00930: flagellar hook associated protein [K02406]
* CFBP5875_00940: flagellin [K02406]
* CFBP5875_01050: flagellar protein FlaD [K02406]
* motA (CFBP5875_01015): flagellar motor stator protein MotA [K02556]
* CFBP5875_17540: sensor histidine kinase KdpD [K07646; EC 2.7.13.3]
* CFBP5875_17535: response regulator transcription factor [K07667]
* kdpA (CFBP5875_17555): potassium-transporting ATPase subunit KdpA [K01546]
* kdpB (CFBP5875_17550): potassium-transporting ATPase subunit KdpB [K01547; EC 7.2.2.6]
* kdpC (CFBP5875_17545): potassium-transporting ATPase subunit KdpC [K01548]
* CFBP5875_10710: sensor histidine kinase [K07649; EC 2.7.13.3]
* CFBP5875_10715: response regulator transcription factor [K07774]
* CFBP5875_10735: tripartite tricarboxylate transporter permease [K07793]
* CFBP5875_13170: tripartite tricarboxylate transporter permease [K07793]
* CFBP5875_18360: tripartite tricarboxylate transporter permease [K07793]
* CFBP5875_23680: tripartite tricarboxylate transporter permease [K07793]
* CFBP5875_10730: tripartite tricarboxylate transporter TctB family protein [K07794]
* CFBP5875_13165: tripartite tricarboxylate transporter TctB family protein [K07794]
* CFBP5875_18365: tripartite tricarboxylate transporter TctB family protein [K07794]
* CFBP5875_10725: tripartite tricarboxylate transporter substrate binding protein [K07795]
* CFBP5875_13160: tripartite tricarboxylate transporter substrate binding protein BugD [K07795]
* CFBP5875_18370: tripartite tricarboxylate transporter substrate binding protein [K07795]
* CFBP5875_05125: heme A synthase [K02259; EC 1.17.99.9]
* dnaA (CFBP5875_00005): chromosomal replication initiator protein DnaA [K02313]
* mprF (CFBP5875_10995): bifunctional lysylphosphatidylglycerol flippase/synthetase MprF [K14205; EC 2.3.2.3]
* CFBP5875_12755: HAMP domain-containing protein [K14980; EC 2.7.13.3]
* CFBP5875_12760: response regulator transcription factor [K14981]
* CFBP5875_12360: CoA ester lyase [K01644; EC 4.1.3.34]
* CFBP5875_23925: response regulator transcription factor [K07684]
* CFBP5875_12060: LuxR family transcriptional regulator [K07782]
* CFBP5875_14265: beta-lactamase [K01467; EC 3.5.2.6]
* CFBP5875_13670: Flp family type IVb pilin [K02651]
* CFBP5875_16515: Flp family type IVb pilin [K02651]
* cpaB (CFBP5875_13660): Flp pilus assembly protein CpaB [K02279]
* CFBP5875_13655: type II and III secretion system protein family protein [K02280]
* CFBP5875_13645: CtpF protein [K02282]
* CFBP5875_13640: CpaF family protein [K02283; EC 7.4.2.8]
* CFBP5875_13635: type II secretion system F family protein [K12510]
* CFBP5875_13630: type II secretion system F family protein [K12511]
* CFBP5875_06660: hypothetical protein [K27080]
* CFBP5875_00110: [protein-PII] uridylyltransferase [K00990; EC 2.7.7.59]
* CFBP5875_07445: P-II family nitrogen regulator [K04751]
* CFBP5875_05945: nitrogen regulation protein NR(II) [K07708; EC 2.7.13.3]
* ntrC (CFBP5875_05950): nitrogen regulation protein NR(I) [K07712]
* CFBP5875_01225: glutamine synthetase [K01915; EC 6.3.1.2]
* glnA (CFBP5875_07450): type I glutamate--ammonia ligase [K01915; EC 6.3.1.2]
* CFBP5875_09110: glutamine synthetase [K01915; EC 6.3.1.2]
* CFBP5875_10435: glutamine synthetase [K01915; EC 6.3.1.2]
* CFBP5875_13530: glutamine synthetase [K01915; EC 6.3.1.2]
* CFBP5875_05955: PAS domain-containing sensor histidine kinase [K13598; EC 2.7.13.3]
* CFBP5875_05960: sigma-54-dependent Fis family transcriptional regulator [K13599]
* CFBP5875_00715: acetyl-CoA C-acetyltransferase [K00626; EC 2.3.1.9]
* CFBP5875_11065: thiolase domain-containing protein [K00626; EC 2.3.1.9]
* CFBP5875_12260: acetyl-CoA C-acetyltransferase [K00626; EC 2.3.1.9]
* CFBP5875_13145: sensor histidine kinase [K10125; EC 2.7.13.3]
* CFBP5875_21550: sensor histidine kinase [K10125; EC 2.7.13.3]
* CFBP5875_13150: sigma-54-dependent Fis family transcriptional regulator [K10126]
* CFBP5875_21555: sigma-54-dependent Fis family transcriptional regulator [K10126]
* CFBP5875_21545: dicarboxylate/amino acid:cation symporter [K11103]
* rpoN (CFBP5875_00045): RNA polymerase factor sigma-54 [K03092]
* CFBP5875_00795: chemotaxis protein [K00575; EC 2.1.1.80]
* CFBP5875_18565: PAS domain S-box protein [K13924; EC 2.1.1.80, 3.1.1.61]
* CFBP5875_00245: HAMP domain-containing protein [K03406]
* CFBP5875_00310: methyl-accepting chemotaxis protein [K03406]
* CFBP5875_00775: globin-coupled sensor protein [K03406]
* CFBP5875_00835: methyl-accepting chemotaxis protein [K03406]
* CFBP5875_01725: HAMP domain-containing protein [K03406]
* CFBP5875_02215: HAMP domain-containing protein [K03406]
* CFBP5875_02930: methyl-accepting chemotaxis protein [K03406]
* CFBP5875_03860: globin-coupled sensor protein [K03406]
* CFBP5875_08115: HAMP domain-containing protein [K03406]
* CFBP5875_09265: HAMP domain-containing protein [K03406]
* CFBP5875_09505: methyl-accepting chemotaxis protein [K03406]
* CFBP5875_10175: HAMP domain-containing protein [K03406]
* CFBP5875_11510: PAS domain S-box protein [K03406]
* CFBP5875_14250: HAMP domain-containing protein [K03406]
* CFBP5875_14345: PAS domain S-box protein [K03406]
* CFBP5875_17900: HAMP domain-containing protein [K03406]
* CFBP5875_18310: HAMP domain-containing protein [K03406]
* CFBP5875_21180: PAS domain S-box protein [K03406]
* CFBP5875_08815: purine-binding chemotaxis protein CheW [K03408]
* CFBP5875_11505: purine-binding chemotaxis protein CheW [K03408]
* CFBP5875_00790: chemotaxis protein CheA [K03407; EC 2.7.13.3]
* CFBP5875_00785: response regulator [K03413]
* CFBP5875_00805: response regulator [K03413]
* CFBP5875_00800: chemotaxis response regulator protein-glutamate methylesterase [K03412; EC 3.1.1.61, 3.5.1.44]
* CFBP5875_17745: GAF domain-containing protein [K11354; EC 2.7.13.3]
* CFBP5875_03645: PAS domain-containing sensor histidine kinase [K07716; EC 2.7.13.3]
* CFBP5875_08050: HAMP domain-containing histidine kinase [K07716; EC 2.7.13.3]
* CFBP5875_05385: PleD family two-component system response regulator [K02488; EC 2.7.7.65]
* CFBP5875_03185: HAMP domain-containing histidine kinase [K11357; EC 2.7.13.3]
* CFBP5875_05380: response regulator [K11443]
* CFBP5875_05700: response regulator [K13587; EC 2.7.13.3]
* CFBP5875_10550: histidine phosphotransferase [K13588]
* CFBP5875_10530: response regulator transcription factor [K13584]
* CFBP5875_18905: response regulator [K13589]
* CFBP5875_11050: TRAP transporter substrate-binding protein [K11688]
* CFBP5875_12135: TRAP transporter substrate-binding protein [K11688]
* CFBP5875_13790: ABC transporter substrate-binding protein [K11688]
* CFBP5875_14580: TRAP transporter substrate-binding protein [K11688]
* CFBP5875_14685: DctP family TRAP transporter solute-binding subunit [K11688]
* CFBP5875_21145: twin-arginine translocation signal domain-containing protein [K11688]
* CFBP5875_21750: TRAP transporter substrate-binding protein [K11688]
* CFBP5875_21785: DctP family TRAP transporter solute-binding subunit [K11688]
* CFBP5875_23635: C4-dicarboxylate ABC transporter substrate-binding protein [K11688]
* CFBP5875_23920: ABC transporter substrate-binding protein [K11688]
* CFBP5875_12125: TRAP transporter small permease [K11689]
* CFBP5875_14575: TRAP transporter small permease [K11689]
* CFBP5875_14680: TRAP transporter small permease [K11689]
* CFBP5875_21155: TRAP transporter small permease subunit [K11689]
* CFBP5875_21780: TRAP transporter small permease [K11689]
* CFBP5875_23640: TRAP transporter small permease [K11689]
* CFBP5875_23695: TRAP transporter small permease [K11689]
* CFBP5875_23910: TRAP transporter small permease subunit [K11689]
* CFBP5875_12130: TRAP transporter large permease subunit [K11690]
* CFBP5875_14570: TRAP transporter large permease [K11690]
* CFBP5875_14675: TRAP transporter large permease [K11690]
* CFBP5875_21150: TRAP transporter large permease subunit [K11690]
* CFBP5875_21775: TRAP transporter large permease [K11690]
* CFBP5875_23645: TRAP transporter large permease [K11690]
* CFBP5875_23690: TRAP transporter large permease [K11690]
* CFBP5875_23915: TRAP transporter large permease subunit [K11690]
* CFBP5875_11045: TRAP transporter large permease subunit [K21393]
* CFBP5875_21745: TRAP transporter large permease subunit [K21393]
* CFBP5875_07905: glutaminase [K01425; EC 3.5.1.2]
* CFBP5875_12850: ActS/PrrB/RegB family redox-sensitive histidine kinase [K15011; EC 2.7.13.3]
* CFBP5875_12845: ActR/PrrA/RegA family redox response regulator transcription factor [K15012]
* petA (CFBP5875_09585): ubiquinol-cytochrome c reductase iron-sulfur subunit [K00411; EC 7.1.1.8]
* CFBP5875_09580: cytochrome b [K00412]
* CFBP5875_09575: cytochrome c1 [K00413]
* CFBP5875_13090: cytochrome c family protein [K08738]
* CFBP5875_15830: cytochrome c family protein [K08738]
* CFBP5875_19640: cytochrome c family protein [K08738]
* ccoN (CFBP5875_06365): cytochrome-c oxidase, cbb3-type subunit I [K00404; EC 7.1.1.9]
* ccoO (CFBP5875_06360): cytochrome-c oxidase, cbb3-type subunit II [K00405]
* CFBP5875_06355: CcoQ/FixQ family Cbb3-type cytochrome c oxidase assembly chaperone [K00407]
* ccoP (CFBP5875_06350): cytochrome-c oxidase, cbb3-type subunit III [K00406]
* CFBP5875_22820: cytochrome c [K00406]
* CFBP5875_19960: cytochrome bd-I ubiquinol oxidase subunit CydA [K00425; EC 7.1.1.7]
* cydB (CFBP5875_19965): cytochrome d ubiquinol oxidase subunit II [K00426; EC 7.1.1.7]
* cydX (CFBP5875_19970): cytochrome bd-I oxidase subunit CydX [K00424; EC 7.1.1.7]
* CFBP5875_05105: polysaccharide export protein [K01991]
* CFBP5875_21675: polysaccharide export protein [K01991]
* CFBP5875_11805: low molecular weight phosphotyrosine protein phosphatase [K25307; EC 3.1.3.48]
* CFBP5875_05110: chain-length determining protein [K16692; EC 2.7.10.3]

The pathway described above: Two-component system - Agrobacterium pusense CFBP5875
KEGG pathway rpus02020
Class: Environmental Information Processing > Signal transduction

Two-component signal transduction systems enable bacteria to sense, respond, and adapt to changes in their environment or in their intracellular state. Each two-component system consists of a sensor protein-histidine kinase (HK) and a response regulator (RR). In the prototypical two-component pathway, the sensor HK phosphorylates its own conserved His residue in response to a signal(s) in the environment. Subsequently, the phosphoryl group of HK is transferred onto a specific Asp residue on the RR. The activated RR can then effect changes in cellular physiology, often by regulating gene expression. Two-component pathways thus often enable cells to sense and respond to stimuli by inducing changes in transcription.
